IMP biosynthesis via de novo pathway in Rhodomicrobium vannielii ATCC 17100

Class: Purine metabolism. Proteins placed by automatic annotation (unreviewed entries).

Sub-pathway: IMP from 5-formamido-1-(5-phospho-D-ribosyl)imidazole-4-carboxamide
Step 1 of 1: IMP cyclohydrolase (EC 3.5.4.10); phosphoribosylaminoimidazolecarboxamide formyltransferase (EC 2.1.2.3). Genes: purH (Rvan_1193, E3I4E8)
  IMP + H2O = 5-formamido-1-(5-phospho-D-ribosyl)imidazole-4-carboxamide [RHEA:18445]
  (6R)-10-formyltetrahydrofolate + 5-amino-1-(5-phospho-beta-D-ribosyl)imidazole-4-carboxamide = 5-formamido-1-(5-phospho-D-ribosyl)imidazole-4-carboxamide + (6S)-5,6,7,8-tetrahydrofolate [RHEA:22192]

Sub-pathway: N(1)-(5-phospho-D-ribosyl)glycinamide from 5-phospho-alpha-D-ribose 1-diphosphate
Step 1 of 2: amidophosphoribosyltransferase (EC 2.4.2.14). Genes: purF (Rvan_0948, E3I2E0)
  5-phospho-beta-D-ribosylamine + L-glutamate + diphosphate = 5-phospho-alpha-D-ribose 1-diphosphate + L-glutamine + H2O [RHEA:14905]
Step 2 of 2: phosphoribosylamine--glycine ligase (EC 6.3.4.13). Genes: purD (Rvan_1984, E3I1C8)
  5-phospho-beta-D-ribosylamine + glycine + ATP = N(1)-(5-phospho-beta-D-ribosyl)glycinamide + ADP + phosphate + H(+) [RHEA:17453]

Sub-pathway: N(2)-formyl-N(1)-(5-phospho-D-ribosyl)glycinamide from N(1)-(5-phospho-D-ribosyl)glycinamide (10-formyl THF route)
Step 1 of 1: phosphoribosylglycinamide formyltransferase 1 (EC 2.1.2.2). Genes: purN (Rvan_1308, E3I5X7)
  N(1)-(5-phospho-beta-D-ribosyl)glycinamide + (6R)-10-formyltetrahydrofolate = N(2)-formyl-N(1)-(5-phospho-beta-D-ribosyl)glycinamide + (6S)-5,6,7,8-tetrahydrofolate + H(+) [RHEA:15053]

Sub-pathway: 5-amino-1-(5-phospho-D-ribosyl)imidazole from N(2)-formyl-N(1)-(5-phospho-D-ribosyl)glycinamide
Step 1 of 2: phosphoribosylformylglycinamidine synthase (EC 6.3.5.3). Genes: purL (Rvan_0439, E3I896), purS (Rvan_0442, E3I899)
  N(2)-formyl-N(1)-(5-phospho-beta-D-ribosyl)glycinamide + L-glutamine + ATP + H2O = 2-formamido-N(1)-(5-O-phospho-beta-D-ribosyl)acetamidine + L-glutamate + ADP + phosphate + H(+) [RHEA:17129]
Step 1 of 2: phosphoribosylformylglycinamidine synthase (EC 6.3.5.3); glutaminase (EC 3.5.1.2). Genes: purQ (Rvan_0441, E3I898)
  N(2)-formyl-N(1)-(5-phospho-beta-D-ribosyl)glycinamide + L-glutamine + ATP + H2O = 2-formamido-N(1)-(5-O-phospho-beta-D-ribosyl)acetamidine + L-glutamate + ADP + phosphate + H(+) [RHEA:17129]
  L-glutamine + H2O = L-glutamate + NH4(+) [RHEA:15889]
Step 2 of 2: phosphoribosylformylglycinamidine cyclo-ligase (EC 6.3.3.1). Genes: purM (Rvan_1307, E3I5X6)
  2-formamido-N(1)-(5-O-phospho-beta-D-ribosyl)acetamidine + ATP = 5-amino-1-(5-phospho-beta-D-ribosyl)imidazole + ADP + phosphate + H(+) [RHEA:23032]

Sub-pathway: 5-amino-1-(5-phospho-D-ribosyl)imidazole-4-carboxylate from 5-amino-1-(5-phospho-D-ribosyl)imidazole (N5-CAIR route)
Step 1 of 2: 5-(carboxyamino)imidazole ribonucleotide synthase (EC 6.3.4.18). Genes: purK (Rvan_2294, E3I3V5)
  5-amino-1-(5-phospho-beta-D-ribosyl)imidazole + hydrogencarbonate + ATP = 5-carboxyamino-1-(5-phospho-D-ribosyl)imidazole + ADP + phosphate + 2 H(+) [RHEA:19317]
Step 2 of 2: 5-(carboxyamino)imidazole ribonucleotide mutase (EC 5.4.99.18). Genes: purE (Rvan_2293, E3I3V4)
  5-carboxyamino-1-(5-phospho-D-ribosyl)imidazole + H(+) = 5-amino-1-(5-phospho-D-ribosyl)imidazole-4-carboxylate [RHEA:13193]

Sub-pathway: 5-amino-1-(5-phospho-D-ribosyl)imidazole-4-carboxamide from 5-amino-1-(5-phospho-D-ribosyl)imidazole-4-carboxylate
Step 1 of 2: phosphoribosylaminoimidazolesuccinocarboxamide synthase (EC 6.3.2.6). Genes: purC (Rvan_0443, E3I8A0)
  5-amino-1-(5-phospho-D-ribosyl)imidazole-4-carboxylate + L-aspartate + ATP = (2S)-2-[5-amino-1-(5-phospho-beta-D-ribosyl)imidazole-4-carboxamido]succinate + ADP + phosphate + 2 H(+) [RHEA:22628]
Step 2 of 2: adenylosuccinate lyase (EC 4.3.2.2). Genes: Rvan_0809 (E3I172)
  (2S)-2-[5-amino-1-(5-phospho-beta-D-ribosyl)imidazole-4-carboxamido]succinate = 5-amino-1-(5-phospho-beta-D-ribosyl)imidazole-4-carboxamide + fumarate [RHEA:23920]
  N(6)-(1,2-dicarboxyethyl)-AMP = fumarate + AMP [RHEA:16853]

Sub-pathway: formate from 10-formyl-5,6,7,8-tetrahydrofolate
Step 1 of 1: formyltetrahydrofolate deformylase (EC 3.5.1.10). Genes: purU (Rvan_1273, E3I585)
  (6R)-10-formyltetrahydrofolate + H2O = (6S)-5,6,7,8-tetrahydrofolate + formate + H(+) [RHEA:19833]
